Pathway: Flagellar assembly - Sporomusa carbonis
KEGG pathway scao02040
Organism: Sporomusa carbonis (Prokaryotes > Bacteria > other Bacillota > Sporomusa)
The steps and any description are KEGG's general ones. This genome's genes are matched to them by orthology.
Class: Cellular Processes > Cell motility

## Genes
fliE (SCACP_16070): (GenBank) Flagellar hook-basal body complex protein FliE [K02408]
fliF (SCACP_16080): (GenBank) Flagellar M-ring protein [K02409]
fliG (SCACP_16090): (GenBank) Flagellar motor switch protein FliG [K02410]
yscL (SCACP_16100): (GenBank) Yop proteins translocation protein L [K02411]
yscN (SCACP_16110): (GenBank) putative ATP synthase YscN [K02412; EC 7.4.2.8]
SCACP_16120: hypothetical protein [K02413]
SCACP_16200: hypothetical protein [K02415]
fliM (SCACP_16210): (GenBank) Flagellar motor switch protein FliM [K02416]
SCACP_16220: hypothetical protein [K02417]
fliP (SCACP_16250): (GenBank) Flagellar biosynthetic protein FliP [K02419]
fliQ (SCACP_16260): (GenBank) Flagellar biosynthetic protein FliQ [K02420]
fliR (SCACP_16270): (GenBank) Flagellar biosynthetic protein FliR [K02421]
flhA (SCACP_16290): (GenBank) Flagellar biosynthesis protein FlhA [K02400]
flhB (SCACP_16280): (GenBank) Flagellar biosynthetic protein FlhB [K02401]
flgB (SCACP_16050): (GenBank) Flagellar basal body rod protein FlgB [K02387]
flgC (SCACP_16060): (GenBank) Flagellar basal-body rod protein FlgC [K02388]
SCACP_16160: hypothetical protein [K02389]
SCACP_16180: hypothetical protein [K02390]
flgG_2 (SCACP_32790): (GenBank) Flagellar basal-body rod protein FlgG [K02391]
flgG_1 (SCACP_32780): (GenBank) Flagellar basal-body rod protein FlgG [K02392]
flgH (SCACP_32760): (GenBank) Flagellar L-ring protein [K02393]
flgI (SCACP_32750): (GenBank) Flagellar P-ring protein [K02394]
SCACP_32740: hypothetical protein [K02395]
flgK (SCACP_31620): (GenBank) Flagellar hook-associated protein 1 [K02396]
SCACP_31610: hypothetical protein [K02397]
fliC_1 (SCACP_31530): (GenBank) A-type flagellin [K02406]
fliC_2 (SCACP_35840): (GenBank) B-type flagellin [K02406]
fliD_1 (SCACP_31560): (GenBank) Flagellar hook-associated protein 2 [K02407]
fliS (SCACP_31550): (GenBank) Flagellar secretion chaperone FliS [K02422]
pomA (SCACP_09240): (GenBank) Chemotaxis protein PomA [K02556]
motB (SCACP_09250): (GenBank) Motility protein B [K02557]
SCACP_31640: hypothetical protein [K02398]
sigA (SCACP_20610): (GenBank) RNA polymerase sigma factor SigA [K03086]
rpoN (SCACP_30810): (GenBank) RNA polymerase sigma-54 factor [K03092]
sigD (SCACP_16390): (GenBank) RNA polymerase sigma-D factor [K02405]
SCACP_32650
